EMBL GEMs Borrelia mayonii MN14 1420: genome-scale metabolic model of Borrelia mayonii MN14 1420
Built automatically with CarveMe from the RefSeq genome (Machado et al. 2018, PMID 30192979).

The model has 753 reactions, 629 metabolites and 163 genes. Metabolites by compartment: cytosol 411, periplasm 116, extracellular space 102.
The model file names no subsystems; reactions are grouped by the subsystem or pathway that their identifiers have in BiGG, VMH, KEGG or MetaCyc, so a group may be only a fragment of its pathway.

Subsystems (reactions, genes):
- Exchange and demand reactions: 100, 0
- Transport, Inner Membrane: 66, 10
- Cofactor and Prosthetic Group Biosynthesis: 59, 25
- Glycerophospholipid metabolism: 58, 5
- Nucleotide Salvage Pathway: 57, 20
- Transport, Outer Membrane Porin: 49, 1
- Transport: 41, 15
- Cell Envelope Biosynthesis: 35, 14
- Membrane Lipid Metabolism: 30, 3
- Transport, extracellular: 30, 7
- Murein Recycling: 28, 14
- Alternate Carbon Metabolism: 26, 17
- Glycolysis / Gluconeogenesis: 17, 11
- Inorganic Ion Transport and Metabolism: 14, 4
- Pentose phosphate pathway: 11, 6
- Murein Biosynthesis: 11, 4
- Methionine Metabolism: 9, 4
- Transport, Outer Membrane: 7, 1
- Reactions with no subsystem: 7, 5
- Folate Metabolism: 6, 2
- Sterol Biosynthesis: 6, 2
- Aromatic Compound degradation: 5, 0
- Pyruvate metabolism: 4, 2
- Cysteine Metabolism: 4, 3
- Purine and Pyrimidine Biosynthesis: 4, 3
- Energy Metabolism: 3, 0
- Pyrimidine metabolism: 3, 2
- Nucleotides and nucleic acids: 2, 1
- Nucleotide Metabolism: 2, 2
- Arginine and proline metabolism: 2, 2
- Amino acids and related molecules: 2, 0
- Starch and sucrose metabolism: 2, 2
- Glycerolipid Synthesis: 2, 1
- Purine metabolism: 2, 2
- Glycine and Serine Metabolism: 2, 1
- Glyoxylate and dicarboxylate metabolism: 2, 2
- Methylglyoxal Metabolism: 2, 1
- Citric Acid Cycle: 2, 0
- Vitamins and Cofactor Biosynthesis: 2, 1
- Biomass and maintenance functions: 2, 3
- Glycine, serine, alanine, and threonine metabolism: 2, 1
- Oxidative Phosphorylation: 2, 2
- Aromatic Compounds Degradation, B Ketoadipate pathway: 1, 0
- Benzoate degradation: 1, 1
- Propanoate metabolism: 1, 0
- Nucleotides: 1, 1
- Alanine and Aspartate Metabolism: 1, 1
- Glycerolipid metabolism: 1, 1
- Sulfur metabolism: 1, 0
- Alanine, aspartate and glutamate metabolism: 1, 0
- Threonine and Lysine Metabolism: 1, 0
- Cellulose Metabolism: 1, 0
- Secondary transporters: 1, 0
- Other Amino Acid Metabolism: 1, 1
- Fatty acid activation: 1, 1
- Fatty Acid Metabolism: 1, 0
- Central Metabolism: 1, 1
- Galactose metabolism: 1, 0
- Glutamate metabolism: 1, 0
- DGLU transport: 1, 0
- Butanoate metabolism: 1, 0
- Valine, leucine, and isoleucine metabolism: 1, 0
- NAD Metabolism: 1, 1
- Nicotinate and nicotinamide metabolism: 1, 1
- Other: 1, 0
- Nitrogen metabolism: 1, 0
- Folate biosynthesis: 1, 0
- Anaplerotic Reactions: 1, 0
- Histidine metabolism: 1, 1
- Pentose and glucuronate interconversions: 1, 0
- Glycine, serine and threonine metabolism: 1, 0
- Phosphate and sulfur: 1, 0
- Thiamine metabolism: 1, 0
- Tyrosine, Tryptophan, and Phenylalanine Metabolism: 1, 0
- Aromatic Compounds Degradation, Toluene Pathway: 1, 0

Biomass reaction Biomass reaction: 0.000215957 10-Formyltetrahydrofolate + 0.497466 L-Alanine + 0.000215957 S-Adenosyl-L-methionine + 0.286451 L-Arginine + 0.233442 L-Asparagine + 0.233442 L-Aspartate + 52.4155 ATP + 0.00504062 Calcium + 0.00504062 Chloride + 0.000557809 Coenzyme A + 9.68419e-05 Co2+ + 0.129292 CTP + 0.000686609 Cu2+ + 0.0886878 L-Cysteine + 0.0253397 DATP + 0.0261638 DCTP + 0.0261638 DGTP + 0.0253397 DTTP + 0.000215957 Flavin adenine dinucleotide oxidized + 0.00650293 Fe2+ + 0.00756142 Fe3+ + 0.254849 L-Glutamine + 0.254849 L-Glutamate + 0.59329 Glycine + 0.208303 GTP + 47.0666 H2O + 0.0917461 L-Histidine + 0.281354 L-Isoleucine + 0.189029 Potassium + 0.436303 L-Leucine + 0.332324 L-Lysine + 0.148832 L-Methionine + 0.00840103 Magnesium + 0.000215957 5,10-Methylenetetrahydrofolate + 0.000669178 Mn2+ + 9.68419e-05 Menaquinol 8 + 0.00177318 Nicotinamide adenine dinucleotide + 0.000432883 Nicotinamide adenine dinucleotide phosphate + 0.179414 L-Phenylalanine + 0.214074 L-Proline + 0.000215957 Pyridoxal 5'-phosphate + 0.000215957 Riboflavin + 0.208977 L-Serine + 0.004201 Sulfate + 0.000215957 5,6,7,8-Tetrahydrofolate + 0.000215957 Thiamine diphosphate + 0.245675 L-Threonine + 0.0550478 L-Tryptophan + 0.133541 L-Tyrosine + 0.0968419 Undecaprenyl-diphospho-N-acetylmuramoyl-(N-acetylglucosamine)-L-ala-D-glu-meso-2,6-diaminopimeloyl-D-ala-D-ala + 0.139553 UTP + 0.409798 L-Valine + 0.000330231 Zinc => 52.2462 ADP + 52.2462 H+ + 52.242 Phosphate + 0.749462 Diphosphate